Pyrimidine metabolism in Bipolaris sorokiniana
Subsystem of Bipolaris_sorokiniana_carvefungi (JorgeAEP/JorgeEspejel_MasterThesis), a genome-scale metabolic model of Bipolaris sorokiniana. It holds 50 reactions and 19 genes.
The model file names no subsystems; reactions are grouped by the subsystem or pathway that their identifiers have in BiGG, VMH, KEGG or MetaCyc, so a group may be only a fragment of its pathway.

- 5-O-phosphonato-alpha-D-ribofuranosyl diphosphate(5-) + uracil → diphosphate(3-) + UMP(2-) in the cytosol. UMP:diphosphate phospho-D-ribosyltransferase (2.4.2.9), encoded by XP_007697289.1 or XP_007699137.1.
- orotate + 5-O-phosphonato-alpha-D-ribofuranosyl diphosphate(5-) ⇌ orotidine 5'-phosphate(3-) + diphosphate(3-) in the cytosol. Orotidine-5'-phosphate:diphosphate phospho-D-ribosyl-transferase (2.4.2.10), encoded by XP_007697682.1.
- H+ + orotidine 5'-phosphate(3-) → CO2 + UMP(2-) in the cytosol. orotidine-5'-phosphate carboxy-lyase (UMP-forming) (4.1.1.23), encoded by XP_007697682.1.
- dUTP(4-) + uridine ⇌ dUDP(3-) + H+ + UMP(2-) in the cytosol. dUTP:uridine 5'-phosphotransferase (2.7.1.48), encoded by XP_007694713.1.
- ATP(4-) + dUDP(3-) ⇌ ADP(3-) + dUTP(4-) in the cytosol. ATP:dUDP phosphotransferase (2.7.4.6), encoded by XP_007696433.1.
- ATP(4-) + UDP(3-) ⇌ ADP(3-) + UTP(4-) in the cytosol. ATP:UDP phosphotransferase (2.7.4.6), encoded by XP_007696433.1.
- ATP(4-) + CDP(3-) ⇌ ADP(3-) + CTP(4-) in the cytosol. ATP:CDP phosphotransferase (2.7.4.6), encoded by XP_007696433.1.
- ATP(4-) + dTDP(3-) ⇌ ADP(3-) + dTTP(4-) in the cytosol. ATP:dTDP phosphotransferase (2.7.4.6), encoded by XP_007696433.1.
- ATP(4-) + dCDP(3-) ⇌ ADP(3-) + dCTP(4-) in the cytosol. ATP:dCDP phosphotransferase (2.7.4.6), encoded by XP_007696433.1.
- ATP(4-) + dTMP(2-) ⇌ ADP(3-) + dTDP(3-) in the cytosol. ATP:dTMP phosphotransferase (2.7.4.9|2.7.4.12)_1_1_1_1_1_1_1_1_1_1_0_0_0_0_0, no gene assigned.
- dTDP(3-) + H2O → dTMP(2-) + H+ + phosphate in the cytosol. dTDP phosphohydrolase (3.6.1.5), encoded by XP_007695051.1.
- dCTP(4-) + uridine → dCDP(3-) + H+ + UMP(2-) in the cytosol. dCTP:uridine 5'-phosphotransferase (2.7.1.48), encoded by XP_007694713.1.
- cytidine + dCTP(4-) → CMP(2-) + dCDP(3-) + H+ in the cytosol. dCTP:cytidine 5'-phosphotransferase (2.7.1.48), encoded by XP_007694713.1.
- CMP(2-) + H2O → cytidine + phosphate in the cytosol. cytidine-5'-monophosphate phosphohydrolase (3.1.3.5|3.1.3.91), encoded by XP_007695691.1.
- ATP(4-) + cytidine → ADP(3-) + CMP(2-) + H+ in the cytosol. ATP:cytidine 5'-phosphotransferase (2.7.1.48), encoded by XP_007694713.1.
- cytidine + GTP(4-) → CMP(2-) + GDP(3-) + H+ in the cytosol. GTP:cytidine 5'-phosphotransferase (2.7.1.48), encoded by XP_007694713.1.
- cytidine + dATP(4-) → CMP(2-) + dADP(3-) + H+ in the cytosol. dATP:cytidine 5'-phosphotransferase (2.7.1.48), encoded by XP_007694713.1.
- cytidine + ITP(4-) → CMP(2-) + H+ + IDP(3-) in the cytosol. ITP:cytidine 5'-phosphotransferase (2.7.1.48), encoded by XP_007694713.1.
- cytidine + UTP(4-) → CMP(2-) + H+ + UDP(3-) in the cytosol. UTP:cytidine 5'-phosphotransferase (2.7.1.48), encoded by XP_007694713.1.
- reduced thioredoxin + UDP(3-) → dUDP(3-) + H2O + oxidized thioredoxin in the cytosol. 2'-Deoxyuridine 5'-diphosphate:oxidized-thioredoxin 2'-oxidoreductase (1.17.4.1), encoded by XP_007695503.1.
- NADPH(4-) + oxidized thioredoxin + H+ → NADP(3-) + reduced thioredoxin in the cytosol. NADPH:oxidized-thioredoxin oxidoreductase (1.8.1.9), encoded by XP_007696478.1.
- CDP(3-) + reduced thioredoxin → dCDP(3-) + H2O + oxidized thioredoxin in the cytosol. 2'-Deoxycytidine diphosphate:oxidized-thioredoxin 2'-oxidoreductase (1.17.4.1), encoded by XP_007695503.1.
- H2O + UDP(3-) → H+ + phosphate + UMP(2-) in the cytosol. UDP phosphohydrolase (3.6.1.5|3.6.1.6), encoded by XP_007695051.1.
- cytidine + dUTP(4-) → CMP(2-) + dUDP(3-) + H+ in the cytosol. dUTP:cytidine 5'-phosphotransferase (2.7.1.48), encoded by XP_007694713.1.
- cytidine + dGTP(4-) → CMP(2-) + dGDP(3-) + H+ in the cytosol. dGTP:cytidine 5'-phosphotransferase (2.7.1.48), encoded by XP_007694713.1.
- cytidine + dTTP(4-) → CMP(2-) + dTDP(3-) + H+ in the cytosol. dTTP:cytidine 5'-phosphotransferase (2.7.1.48), encoded by XP_007694713.1.
- cytidine + H2O + H+ → ammonium + uridine in the cytosol. Cytidine aminohydrolase (3.5.4.5), encoded by XP_007701170.1.
- dGTP(4-) + uridine → dGDP(3-) + H+ + UMP(2-) in the cytosol. dGTP:uridine 5'-phosphotransferase (2.7.1.48), encoded by XP_007694713.1.
- uridine + UTP(4-) → H+ + UDP(3-) + UMP(2-) in the cytosol. UTP:uridine 5'-phosphotransferase (2.7.1.48), encoded by XP_007694713.1.
- dTTP(4-) + uridine → dTDP(3-) + H+ + UMP(2-) in the cytosol. dTTP:uridine 5'-phosphotransferase (2.7.1.48), encoded by XP_007694713.1.
- ITP(4-) + uridine → H+ + IDP(3-) + UMP(2-) in the cytosol. ITP:uridine 5'-phosphotransferase (2.7.1.48), encoded by XP_007694713.1.
- dATP(4-) + uridine → dADP(3-) + H+ + UMP(2-) in the cytosol. dATP:uridine 5'-phosphotransferase (2.7.1.48), encoded by XP_007694713.1.
- ATP(4-) + uridine → ADP(3-) + H+ + UMP(2-) in the cytosol. ATP:uridine 5'-phosphotransferase (2.7.1.48), encoded by XP_007694713.1.
- GTP(4-) + uridine → GDP(3-) + H+ + UMP(2-) in the cytosol. GTP:uridine 5'-phosphotransferase (2.7.1.48), encoded by XP_007694713.1.
- dTTP(4-) + H2O → dTDP(3-) + H+ + phosphate in the cytosol. dTTP nucleotidohydrolase (3.6.1.5), encoded by XP_007695051.1.
- CTP(4-) + H2O → CDP(3-) + H+ + phosphate in the cytosol. CDP phosphohydrolase (3.6.1.5), encoded by XP_007695051.1.
- CDP(3-) + H2O → CMP(2-) + H+ + phosphate in the cytosol. CDP phosphohydrolase (3.6.1.5), encoded by XP_007695051.1.
- H2O + UTP(4-) → H+ + phosphate + UDP(3-) in the cytosol. UTP phosphohydrolase (3.6.1.5|3.6.1.39), encoded by XP_007695051.1.
- ATP(4-) + L-glutamine zwitterion + H2O + UTP(4-) → ADP(3-) + CTP(4-) + L-glutamate + 2 H+ + phosphate in the cytosol. UTP:L-glutamine amido-ligase (ADP-forming) (6.3.4.2), encoded by XP_007700481.1.
- dUTP(4-) + H2O → dUMP(2-) + H+ + diphosphate(3-) in the cytosol. dUTP nucleotidohydrolase (3.6.1.9|3.6.1.19|3.6.1.23), encoded by XP_007701235.1.
- dUMP(2-) + (6R)-5,10-methylenetetrahydrofolate(2-) → dihydrofolate(2-) + dTMP(2-) in the cytosol. 5.10-Methylenetetrahydrofolate:dUMP C-methyltransferase (2.1.1.45), encoded by XP_007699354.1.
- ATP(4-) + UMP(2-) → ADP(3-) + UDP(3-) in the mitochondrion. UMP/CMP kinase (2.7.4.14|2.7.4.4), encoded by XP_007702209.1.
- ATP(4-) + UDP(3-) ⇌ ADP(3-) + UTP(4-) in the mitochondrion. ATP:UDP phosphotransferase (2.7.4.6), encoded by XP_007696433.1.
- aldehydo-D-ribose 5-phosphate(2-) + uracil → H2O + pseudouridine 5'-phosphate(2-) in the cytosol. uracil hydro-lyase (adding D-ribose 5-phosphate pseudouridine-5'-phosphate-forming) (4.2.1.70) (EC 5.4.99.-, 5.4.99.25, 5.4.99.44, 5.4.99.45), encoded by XP_007699696.1.
- 2 ATP(4-) + L-glutamine zwitterion + H2O + hydrogencarbonate → 2 ADP(3-) + carbamoyl phosphate(2-) + L-glutamate + 2 H+ + phosphate in the cytosol. HCO3-:L-glutamine amido-ligase (ADP-forming. carbamate-phosphorylating) (6.3.5.5), encoded by XP_007694845.1.
- L-aspartate + carbamoyl phosphate(2-) → N-carbamoyl-L-aspartate(2-) + H+ + phosphate in the cytosol. carbamoyl-phosphate:L-aspartate carbamoyltransferase (2.1.3.2), encoded by XP_007694845.1.
- N-carbamoyl-L-aspartate(2-) + H+ ⇌ (S)-dihydroorotate + H2O in the cytosol. (S)-dihydroorotate amidohydrolase (3.5.2.3), encoded by XP_007696906.1.
- (S)-dihydroorotate [cytosol] + ubiquinone-6 [mitochondrion] → orotate [cytosol] + ubiquinol-6 [mitochondrion]. (S)-dihydroorotate:quinone oxidoreductase (1.3.5.2), encoded by XP_007699125.1.
- (S)-dihydroorotate + fumarate(2-) → orotate + succinate(2-) in the cytosol. (S)-dihydroorotate:quinone oxidoreductase (1.3.98.1), encoded by XP_007702826.1.
- 2'-deoxycytidine + H2O + H+ → 2'-deoxyuridine + ammonium in the cytosol. deoxycytidine aminohydrolase (3.5.4.5), encoded by XP_007701170.1.

Genes: XP_007695503.1, XP_007699125.1, XP_007702826.1, XP_007696478.1, XP_007699354.1, XP_007694845.1, XP_007697682.1, XP_007697289.1, XP_007699137.1, XP_007694713.1, XP_007702209.1, XP_007696433.1, XP_007695691.1, XP_007696906.1, XP_007701170.1, XP_007701235.1, XP_007695051.1, XP_007699696.1, XP_007700481.1